A KEGG organism pathway
Organism: Helicovermis profundi (Prokaryotes > Bacteria > Clostridia > Helicovermis)
Genes are placed on KEGG's reference pathway by orthology. The organism may not use every step.

Reactions
- UDP-N-acetyl-alpha-D-glucosamine => UDP-N-acetyl-3-(1-carboxyvinyl)-D-glucosamine. Phosphoenolpyruvate + UDP-N-acetyl-alpha-D-glucosamine <=> UDP-N-acetyl-3-(1-carboxyvinyl)-D-glucosamine + Orthophosphate (R00660, EC 2.5.1.7). Catalysed by UDP-N-acetylglucosamine 1-carboxyvinyltransferase: murA (HLPR_25640).
- UDP-N-acetyl-3-(1-carboxyvinyl)-D-glucosamine => UDP-N-acetylmuramate. UDP-N-acetylmuramate + NAD+ <=> UDP-N-acetyl-3-(1-carboxyvinyl)-D-glucosamine + NADH + H+ (R03191, EC 1.3.1.98). Catalysed by UDP-N-acetylmuramate dehydrogenase: murB (HLPR_20850).
- UDP-N-acetylmuramate => UDP-N-acetylmuramoyl-L-alanine. ATP + UDP-N-acetylmuramate + L-Alanine <=> ADP + Orthophosphate + UDP-N-acetylmuramoyl-L-alanine (R03193, EC 6.3.2.8). Catalysed by UDP-N-acetylmuramate--alanine ligase: murC (HLPR_05180).
- UDP-N-acetylmuramoyl-L-alanine => UDP-N-acetylmuramoyl-L-alanyl-D-glutamate. ATP + UDP-N-acetylmuramoyl-L-alanine + D-Glutamate <=> ADP + Orthophosphate + UDP-N-acetylmuramoyl-L-alanyl-D-glutamate (R02783, EC 6.3.2.9). Catalysed by UDP-N-acetylmuramoylalanine--D-glutamate ligase: murD (HLPR_18310).
- UDP-N-acetylmuramoyl-L-alanyl-gamma-D-glutamyl-L-lysine + D-Alanyl-D-alanine => UDPMurNAc(oyl-L-Ala-D-gamma-Glu-L-Lys-D-Ala-D-Ala). ATP + UDP-N-acetylmuramoyl-L-alanyl-gamma-D-glutamyl-L-lysine + D-Alanyl-D-alanine <=> ADP + Orthophosphate + UDPMurNAc(oyl-L-Ala-D-gamma-Glu-L-Lys-D-Ala-D-Ala) (R04573, EC 6.3.2.10). Catalysed by UDP-N-acetylmuramoyl-tripeptide--D-alanyl-D-alanine ligase: HLPR_26110.
- UDPMurNAc(oyl-L-Ala-D-gamma-Glu-L-Lys-D-Ala-D-Ala) + di-trans,poly-cis-Undecaprenyl phosphate => MurAc(oyl-L-Ala-D-gamma-Glu-L-Lys-D-Ala-D-Ala)-diphospho-undecaprenol. UDPMurNAc(oyl-L-Ala-D-gamma-Glu-L-Lys-D-Ala-D-Ala) + di-trans,poly-cis-Undecaprenyl phosphate <=> UMP + MurAc(oyl-L-Ala-D-gamma-Glu-L-Lys-D-Ala-D-Ala)-diphospho-undecaprenol (R05629, EC 2.7.8.13). Catalysed by phospho-N-acetylmuramoyl-pentapeptide-transferase: mraY (HLPR_18320).
- MurAc(oyl-L-Ala-D-gamma-Glu-L-Lys-D-Ala-D-Ala)-diphospho-undecaprenol => Undecaprenyl-diphospho-N-acetylmuramoyl-(N-acetylglucosamine)-L-alanyl-gamma-D-glutamyl-L-lysyl-D-alanyl-D-alanine. MurAc(oyl-L-Ala-D-gamma-Glu-L-Lys-D-Ala-D-Ala)-diphospho-undecaprenol + UDP-N-acetyl-alpha-D-glucosamine <=> Undecaprenyl-diphospho-N-acetylmuramoyl-(N-acetylglucosamine)-L-alanyl-gamma-D-glutamyl-L-lysyl-D-alanyl-D-alanine + UDP (R05662, EC 2.4.1.227). Catalysed by UDP-N-acetylglucosamine--N-acetylmuramyl-(pentapeptide) pyrophosphoryl-undecaprenol N-acetylglucosamine transferase: murG (HLPR_18290).
- UDP-N-acetylmuramoyl-L-alanyl-D-glutamate => UDP-N-acetylmuramoyl-L-alanyl-gamma-D-glutamyl-meso-2,6-diaminopimelate. ATP + UDP-N-acetylmuramoyl-L-alanyl-D-glutamate + meso-2,6-Diaminoheptanedioate <=> ADP + Orthophosphate + UDP-N-acetylmuramoyl-L-alanyl-gamma-D-glutamyl-meso-2,6-diaminopimelate (R02788, EC 6.3.2.13). Catalysed by UDP-N-acetylmuramoyl-L-alanyl-D-glutamate--2,6-diaminopimelate ligase: HLPR_18330.
- UDP-N-acetylmuramoyl-L-alanyl-gamma-D-glutamyl-meso-2,6-diaminopimelate + D-Alanyl-D-alanine => UDP-N-acetylmuramoyl-L-alanyl-D-glutamyl-6-carboxy-L-lysyl-D-alanyl-D-alanine. ATP + UDP-N-acetylmuramoyl-L-alanyl-gamma-D-glutamyl-meso-2,6-diaminopimelate + D-Alanyl-D-alanine <=> ADP + Orthophosphate + UDP-N-acetylmuramoyl-L-alanyl-D-glutamyl-6-carboxy-L-lysyl-D-alanyl-D-alanine (R04617, EC 6.3.2.10). Catalysed by UDP-N-acetylmuramoyl-tripeptide--D-alanyl-D-alanine ligase: HLPR_26110.
- UDP-N-acetylmuramoyl-L-alanyl-D-glutamyl-6-carboxy-L-lysyl-D-alanyl-D-alanine + di-trans,poly-cis-Undecaprenyl phosphate => Undecaprenyl-diphospho-N-acetylmuramoyl-L-alanyl-D-glutamyl-meso-2,6-diaminopimeloyl-D-alanyl-D-alanine. UDP-N-acetylmuramoyl-L-alanyl-D-glutamyl-6-carboxy-L-lysyl-D-alanyl-D-alanine + di-trans,poly-cis-Undecaprenyl phosphate <=> UMP + Undecaprenyl-diphospho-N-acetylmuramoyl-L-alanyl-D-glutamyl-meso-2,6-diaminopimeloyl-D-alanyl-D-alanine (R05630, EC 2.7.8.13). Catalysed by phospho-N-acetylmuramoyl-pentapeptide-transferase: mraY.
- Undecaprenyl-diphospho-N-acetylmuramoyl-L-alanyl-D-glutamyl-meso-2,6-diaminopimeloyl-D-alanyl-D-alanine => Undecaprenyl-diphospho-N-acetylmuramoyl-(N-acetylglucosamine)-L-alanyl-D-glutamyl-meso-2,6-diaminopimeloyl-D-alanyl-D-alanine. Undecaprenyl-diphospho-N-acetylmuramoyl-L-alanyl-D-glutamyl-meso-2,6-diaminopimeloyl-D-alanyl-D-alanine + UDP-N-acetyl-alpha-D-glucosamine <=> Undecaprenyl-diphospho-N-acetylmuramoyl-(N-acetylglucosamine)-L-alanyl-D-glutamyl-meso-2,6-diaminopimeloyl-D-alanyl-D-alanine + UDP (R05032, EC 2.4.1.227). Catalysed by UDP-N-acetylglucosamine--N-acetylmuramyl-(pentapeptide) pyrophosphoryl-undecaprenol N-acetylglucosamine transferase: murG.
- UDP-N-acetyl-3-(1-carboxyvinyl)-D-glucosamine => UDP-N-acetylmuramate. UDP-N-acetylmuramate + NADP+ <=> UDP-N-acetyl-3-(1-carboxyvinyl)-D-glucosamine + NADPH + H+ (R03192, EC 1.3.1.98). Catalysed by UDP-N-acetylmuramate dehydrogenase: murB.
- D-Alanine <=> D-Alanyl-D-alanine. ATP + 2 D-Alanine <=> ADP + Orthophosphate + D-Alanyl-D-alanine (R01150, EC 6.3.2.4). Catalysed by D-alanine-D-alanine ligase: HLPR_26120.
- trans,trans-Farnesyl diphosphate => di-trans,poly-cis-Undecaprenyl diphosphate. trans,trans-Farnesyl diphosphate + 8 Isopentenyl diphosphate <=> di-trans,poly-cis-Undecaprenyl diphosphate + 8 Diphosphate (R06447, EC 2.5.1.31). Catalysed by undecaprenyl diphosphate synthase: HLPR_16740.
- di-trans,poly-cis-Undecaprenyl diphosphate => di-trans,poly-cis-Undecaprenyl phosphate. di-trans,poly-cis-Undecaprenyl diphosphate + H2O <=> di-trans,poly-cis-Undecaprenyl phosphate + Orthophosphate (R05627, EC 3.6.1.27). Catalysed by undecaprenyl-diphosphatase: HLPR_18060; undecaprenyl-diphosphatase: HLPR_02440.

Other genes on the map
- HLPR_22570: penicillin-binding transpeptidase domain-containing protein [K05515; EC 3.4.16.4]
- HLPR_18340: stage V sporulation protein D [K08384]
- HLPR_22380: D-alanyl-D-alanine carboxypeptidase family protein [K07258; EC 3.4.16.4]

Name of this pathway: Peptidoglycan biosynthesis - Helicovermis profundi
KEGG pathway hprf00550
Class: Metabolism > Glycan biosynthesis and metabolism
